# RNA processing > mRNA silencing > transacting siRNA pathway > DRB4-DRB7.1 dsRNA-binding regulator complex > component DRB7

Organism: Allium sativum
Source: MapMan bin assignment (PLAZA 5.0)

Genes assigned to this bin (3):
- Asa6G04977
- Asa7G06417
- Asa7G06377

Identifier: 16.9.1.4.2
Parent bin: RNA processing > mRNA silencing > transacting siRNA pathway > DRB4-DRB7.1 dsRNA-binding regulator complex
